Pathway: Porphyrin metabolism - Varanus komodoensis (Komodo dragon)
KEGG pathway vko00860
Organism: Varanus komodoensis (Komodo dragon) (Eukaryotes > Animals > Reptiles > Squamata)
The steps and any description are KEGG's general ones. This genome's genes are matched to them by orthology.
Class: Metabolism > Metabolism of cofactors and vitamins

Heme biosynthesis, animals and fungi, glycine => heme (module M00868, complete in this genome):
(1) Glycine => 5-Aminolevulinate. Succinyl-CoA + Glycine <=> 5-Aminolevulinate + CoA + CO2 (R00830, EC 2.3.1.37). Catalysed by 5-aminolevulinate synthase: ALAS2 (123029996), ALAS1 (123034228).
(2) 5-Aminolevulinate => Porphobilinogen. 2 5-Aminolevulinate <=> Porphobilinogen + 2 H2O (R00036, EC 4.2.1.24). Catalysed by porphobilinogen synthase: ALAD (123028344).
(3) Porphobilinogen => Hydroxymethylbilane. 4 Porphobilinogen + H2O <=> Hydroxymethylbilane + 4 Ammonia (R00084, EC 2.5.1.61). Catalysed by hydroxymethylbilane synthase: HMBS (123036866).
(4) Hydroxymethylbilane => Uroporphyrinogen III. Hydroxymethylbilane <=> Uroporphyrinogen III + H2O (R03165, EC 4.2.1.75). Catalysed by uroporphyrinogen-III synthase: UROS (123031104).
(5) Uroporphyrinogen III => Coproporphyrinogen III. Uroporphyrinogen III <=> Coproporphyrinogen III + 4 CO2 (R03197, EC 4.1.1.37). Catalysed by uroporphyrinogen decarboxylase: UROD (123029232).
(6) Coproporphyrinogen III => Protoporphyrinogen IX. Coproporphyrinogen III + Oxygen <=> Protoporphyrinogen IX + 2 CO2 + 2 H2O (R03220, EC 1.3.3.3). Catalysed by coproporphyrinogen III oxidase: CPOX (123029244).
(7) Protoporphyrinogen IX => Protoporphyrin. Protoporphyrinogen IX + 3 Oxygen <=> Protoporphyrin + 3 Hydrogen peroxide (R03222, EC 1.3.3.4). Catalysed by protoporphyrinogen/coproporphyrinogen III oxidase: PPOX (123032580).
(8) Protoporphyrin => Heme. Protoporphyrin + Fe2+ <=> Heme + 2 H+ (R00310, EC 4.98.1.1). Catalysed by protoporphyrin/coproporphyrin ferrochelatase: FECH (123024027).

Heme biosynthesis, bacteria, glutamyl-tRNA => coproporphyrin III => heme (module M00926, partly present):
(1) L-Glutamyl-tRNA(Glu) => (S)-4-Amino-5-oxopentanoate. Reaction R04109. No gene is listed for this step.
(2) (S)-4-Amino-5-oxopentanoate => 5-Aminolevulinate. Reaction R02272. No gene is listed for this step.
(3) 5-Aminolevulinate => Porphobilinogen. Reaction R00036 (ALAD), as in step 2 of module M00868.
(4) Porphobilinogen => Hydroxymethylbilane. Reaction R00084 (HMBS), as in step 3 of module M00868.
(5) Hydroxymethylbilane => Uroporphyrinogen III. Reaction R03165 (UROS), as in step 4 of module M00868.
(6) Uroporphyrinogen III => Coproporphyrinogen III. Reaction R03197 (UROD), as in step 5 of module M00868.
(7) Coproporphyrinogen III => Coproporphyrin III. Coproporphyrinogen III + 3 Oxygen <=> Coproporphyrin III + 3 Hydrogen peroxide (R04178, EC 1.3.3.15). Catalysed by protoporphyrinogen/coproporphyrinogen III oxidase: PPOX.
(8) Coproporphyrin III => Fe-coproporphyrin III. Fe-coproporphyrin III + 2 H+ <=> Coproporphyrin III + Fe2+ (R11329, EC 4.99.1.9). Catalysed by protoporphyrin/coproporphyrin ferrochelatase: FECH.
(9) Fe-coproporphyrin III => Heme. Reaction R11522. No gene is listed for this step.

Further reactions:
L-Glutamate => L-Glutamyl-tRNA(Glu). tRNA(Glu) + L-Glutamate + ATP <=> L-Glutamyl-tRNA(Glu) + Diphosphate + AMP (R05578, EC 6.1.1.17). Catalysed by glutamyl-tRNA synthetase: EARS2 (123034829); bifunctional glutamyl/prolyl-tRNA synthetase: EPRS1 (123033311).
Cob(II)yrinate a,c diamide => Adenosyl cobyrinate a,c diamide. 2 ATP + 2 Cob(II)yrinate a,c diamide + [Reduced NADPH---hemoprotein reductase] <=> 2 Triphosphate + 2 Adenosyl cobyrinate a,c diamide + [Oxidized NADPH---hemoprotein reductase] (R12184, EC 2.5.1.17). Catalysed by cob(I)alamin adenosyltransferase: MMAB (123028745).
Cob(I)yrinate a,c diamide => Adenosyl cobyrinate a,c diamide. Cob(I)yrinate a,c diamide + ATP <=> Adenosyl cobyrinate a,c diamide + Triphosphate (R05220, EC 2.5.1.17). Catalysed by cob(I)alamin adenosyltransferase: MMAB.
Uroporphyrinogen I => Coproporphyrinogen I. Uroporphyrinogen I <=> Coproporphyrinogen I + 4 CO2 (R04972, EC 4.1.1.37). Catalysed by uroporphyrinogen decarboxylase: UROD.
Heme <=> Biliverdin + Fe2+. Heme + 3 [Reduced NADPH---hemoprotein reductase] + 3 Oxygen <=> Biliverdin + CO + Fe2+ + 3 [Oxidized NADPH---hemoprotein reductase] + 3 H2O (R00311, EC 1.14.14.18). Catalysed by heme oxygenase 1: HMOX1 (123028924); heme oxygenase 2: HMOX2 (123025002).
Fe2+ => Fe3+. Oxygen + 4 Fe2+ + 4 H+ <=> 4 Fe3+ + 2 H2O (R00078, EC 1.16.3.1). Catalysed by ferritin heavy chain: FTH1 (123021244), FTHL17 (123029111), 123032048, 123032049; ceruloplasmin: CP (123024797); hephaestin: HEPH (123027213), HEPHL1 (123029548); frataxin: FXN (123031542).
Biliverdin => Bilirubin. Bilirubin + NAD+ <=> Biliverdin + NADH + H+ (R02391, EC 1.3.1.24). Catalysed by biliverdin reductase: BLVRA (123035600); biliverdin reductase / flavin reductase: BLVRB (123021032).
Bilirubin => Bilirubin beta-diglucuronide. 2 UDP-glucuronate + Bilirubin <=> 2 UDP + Bilirubin beta-diglucuronide (R02389, EC 2.4.1.17). Catalysed by glucuronosyltransferase: 123024275.
Bilirubin beta-diglucuronide => D-Urobilinogen. Bilirubin beta-diglucuronide + 2 H2O + 3 Reduced acceptor <=> D-Urobilinogen + 2 D-Glucuronate + 3 Acceptor (R04979, EC 3.2.1.31). Catalysed by beta-glucuronidase: GUSB (123036704).
Biliverdin => Bilirubin. Bilirubin + NADP+ <=> Biliverdin + NADPH + H+ (R02393, EC 1.3.1.24). Catalysed by biliverdin reductase: BLVRA; biliverdin reductase / flavin reductase: BLVRB.
Heme => Cytochrome c. Cytochrome c <=> Apocytochrome c + Heme (R02480, EC 4.4.1.17). Catalysed by cytochrome c heme-lyase: 123024576.
Heme => Heme O. Heme + H2O + trans,trans-Farnesyl diphosphate <=> Heme O + Diphosphate (R07411, EC 2.5.1.141). Catalysed by heme o synthase: 123035631.
Heme O => Heme A. Heme O + H2O + 2 Acceptor <=> Heme A + 2 Reduced acceptor (R07412, EC 1.17.99.9). Catalysed by heme a synthase: COX15 (123026516).
Cob(I)alamin => Cobamide coenzyme. ATP + Cob(I)alamin <=> Triphosphate + Cobamide coenzyme (R01492, EC 2.5.1.17). Catalysed by cob(I)alamin adenosyltransferase: MMAB.
Cobinamide => Adenosyl cobinamide. ATP + Cobinamide <=> Triphosphate + Adenosyl cobinamide (R07268, EC 2.5.1.17). Catalysed by cob(I)alamin adenosyltransferase: MMAB.

Modules complete in this genome:
Heme biosynthesis, animals and fungi, glycine => heme (M00868)
